Hydrogen sulfide biosynthesis in Acinetobacter colistiniresistens

Class: Sulfur metabolism. Proteins placed by automatic annotation (unreviewed entries).

Sub-pathway: sulfite from sulfate
Step 1 of 3: sulfate adenylyltransferase (EC 2.7.7.4). Genes: cysN (F889_01477, N9PMR0), cysD (F889_01478, N9R879)
  sulfate + ATP + H(+) = adenosine 5'-phosphosulfate + diphosphate [RHEA:18133]
